Carbohydrate-active enzymes of one genome, by CAZy family (locus or protein name [GenBank protein]).
Glycoside Hydrolases (GH) in 17 proteins; GlycosylTransferases (GT) in 26 proteins; Carbohydrate Esterases (CE) in 2 proteins; Carbohydrate-Binding Modules (CBM) in 4 proteins

GH1 (1): MUA44_00475 [UXS57689.1]
GH2 (1): MUA44_01605 [UXS57901.1]
GH4 (1): MUA44_12015 [UXS57525.1]
GH13 (2): MUA44_11835 (TreC) [UXS57490.1]; MUA44_00865 [UXS57759.1]
GH20 (1): MUA44_01055 [UXS57797.1]
GH29 (1): MUA44_02155 [UXS58004.1]
GH32 (1): MUA44_04170 [UXS58381.1]
GH35 (1): MUA44_00945 [UXS57775.1]
GH73 (4): MUA44_02960 [UXS58159.1]; MUA44_01855 [UXS57947.1]; MUA44_05455 [UXS58591.1]; MUA44_08960 [UXS56960.1]
GH101 (1): MUA44_00920 (SpsG) [UXS57770.1]
GHnc (2): MUA44_09090 [UXS56986.1]; MUA44_02105 [UXS57994.1]
GT2 (5): MUA44_10440 [UXS57241.1]; MUA44_01075 (IcaA) [UXS57801.1]; MUA44_01900 [UXS58753.1]; MUA44_01905 [UXS57956.1]; MUA44_08910 [UXS56951.1]
GT4 (10): MUA44_01305 (GtfA) [UXS57844.1]; MUA44_02625 [UXS58095.1]; MUA44_08905 [UXS56950.1]; MUA44_01920 [UXS57959.1]; MUA44_06990 (BshA) [UXS56584.1]; MUA44_08880 [UXS56945.1]; MUA44_08920 [UXS56953.1]; MUA44_01580 [UXS58750.1]; MUA44_00530 (GtfA) [UXS57700.1]; MUA44_01910 [UXS57957.1]
GT8 (2): MUA44_01310 (GtfB) [UXS57845.1]; MUA44_00535 (GtfB) [UXS57701.1]
GT26 (1): MUA44_10785 [UXS57309.1]
GT28 (2): MUA44_09445 [UXS57053.1]; MUA44_07150 [UXS56615.1]
GT51 (3): MUA44_04555 (SgtB) [UXS58454.1]; MUA44_05655 [UXS58629.1]; MUA44_07030 [UXS56592.1]
GT119 (2): MUA44_03960 [UXS58345.1]; MUA44_08585 [UXS56889.1]
GTnc (1): MUA44_10485 [UXS57250.1]
CE4 (1): MUA44_01065 (IcaB) [UXS57799.1]
CE9 (1): MUA44_00970 (NagA) [UXS57780.1]
CBM40+GH33 (1): MUA44_00435 [UXS57681.1]
CBM50 (1): MUA44_06885 (EbpS) [UXS56566.1]
CBM50+CBM50 (1): MUA44_10650 [UXS57282.1]
CBM50+CBM50+CBM50 (1): MUA44_11900 [UXS57502.1]

The entry described above is Staphylococcus delphini IVB6190.